# Peroxisome - Nocardia farcinica IFM 10152
KEGG pathway nfa04146
Organism: Nocardia farcinica IFM 10152 (Prokaryotes > Bacteria > Actinomycetota > Nocardia)
Derived from the reference map by orthology, which does not show that the pathway is active here.
Class: Cellular Processes > Transport and catabolism

Peroxisomes are essential organelles that play a key role in redox signalling and lipid homeostasis. They contribute to many crucial metabolic processes such as fatty acid oxidation, biosynthesis of ether lipids and free radical detoxification. The biogenesis of peroxisomes starts with the early peroxins PEX3, PEX16 and PEX19 and proceeds via several steps. The import of membrane proteins into peroxisomes needs PEX19 for recognition, targeting and insertion via docking at PEX3. Matrix proteins in the cytosol are recognized by peroxisomal targeting signals (PTS) and transported to the docking complex at the peroxisomal membrane. Peroxisomes' deficiencies lead to severe and often fatal inherited peroxisomal disorders (PD). PDs are usually classified in two groups. The first group is disorders of peroxisome biogenesis which include Zellweger syndrome, and the second group is single peroxisomal enzyme deficiencies.

[Genes]
* NFA_53650: putative fatty acid-CoA racemase [K01796; EC 5.1.99.4]
* NFA_24790: putative acyl-CoA oxidase [K00232; EC 1.3.3.6]
* NFA_32170: putative acyl-CoA synthetase [K01897; EC 6.2.1.3]
* NFA_35420: putative acyl-CoA synthetase [K01897; EC 6.2.1.3]
* NFA_47040: putative acyl-CoA synthetase [K01897; EC 6.2.1.3]
* NFA_5250: putative acyl-CoA synthetase [K01897; EC 6.2.1.3]
* NFA_45350: putative MutT family protein [K03426; EC 3.6.1.22]
* NFA_31870: putative acetyltransferase [K00624; EC 2.3.1.7]
* NFA_13450: hypothetical protein [K00803; EC 2.5.1.26]
* NFA_22070: putative mevalonate kinase [K00869; EC 2.7.1.36]
* NFA_9230: putative isocitrate/isopropylmalate dehydrogenase [K00031; EC 1.1.1.42]
* NFA_46700: putative hydroxymethylglutaryl-CoA lyase [K01640; EC 4.1.3.4]
* katB (NFA_27070): putative catalase [K03781; EC 1.11.1.6]
* katC (NFA_55390): putative catalase [K03781; EC 1.11.1.6]
* sodC (NFA_52980): putative superoxide dismutase [K04565; EC 1.15.1.1]
* sodF (NFA_1210): putative superoxide dismutase [K04564; EC 1.15.1.1]
